Galactose metabolism in Chryseobacterium zeae DSM 27623
Subsystem of EMBL GEMs Chryseobacterium zeae DSM 27623, a genome-scale metabolic model of Chryseobacterium zeae DSM 27623. It holds 3 reactions and 2 genes.
The model file names no subsystems; reactions are grouped by the subsystem or pathway that their identifiers have in BiGG, VMH, KEGG or MetaCyc, so a group may be only a fragment of its pathway.

- Alpha-D-Galactose 1-phosphate + H+ + UTP <=> Diphosphate + UDPgalactose in the cytosol. Galactose 1 phosphate uridylyltransferase (EC 2.7.7.64), encoded by WP_074235325.1.
- H2O + Tryptophanyl-beta-D-glucuronide => D-Glucuronate + H+ + L-Tryptophan in the cytosol. Beta-glucuronidase (tryptophanyl), encoded by WP_074233682.1.
- L-Tryptophan + UDP-D-glucuronate <=> UDP + Tryptophanyl-beta-D-glucuronide in the cytosol. Glucuronosyltransferase (tryptophanyl), no gene assigned.